Pathway: Bacterial secretion system - Thermococcus litoralis
KEGG pathway tlt03070
Organism: Thermococcus litoralis (Prokaryotes > Archaea > Methanobacteriota > Thermococcus)
The steps and any description are KEGG's general ones. This genome's genes are matched to them by orthology.
Class: Environmental Information Processing > Membrane transport

Genes
OCC_09214: preprotein translocase subunit SecD [K03072]
OCC_09209: preprotein translocase subunit SecF [K03074]
OCC_12081: preprotein translocase subunit SecY [K03076]
OCC_09838: cell division protein FtsY [K03110]
OCC_03748: signal recognition particle [K03106; EC 3.6.5.4]
